AGORA2 Porphyromonas gingivicanis JCM 15907: Tryptophan metabolism
Organism: Porphyromonas gingivicanis JCM 15907
4 reactions and 1 gene.
Reactions are grouped by the subsystem they have in other AGORA2 strains.

- 2 Acetyl-CoA <-> Acetoacetyl-CoA + CoA in the cytoplasm. Acetyl Coenzyme A C-Acetyltransferase (EC 2.3.1.9), no gene assigned. Rhea 21039; KEGG R00238; MetaNetX MNXR95194.
- chorismate + L-glutamine -> anthranilate + L-glutamate + H+ + Pyruvate in the cytoplasm. anthranilate synthase (EC 4.1.3.27), encoded by JCM15907_RS03330 and unknown gene. MetaNetX MNXR32743.
- H2O + L-tryptophan <-> Indole + Ammonium + Pyruvate in the cytoplasm. Tryptophanase (L-tryptophan) (EC 4.1.99.1), no gene assigned. MetaNetX MNXR84349.
- chorismate + Ammonium -> anthranilate + H2O + H+ + Pyruvate in the cytoplasm. anthranilate synthase 2 (EC 4.1.3.27), encoded by unknown gene and JCM15907_RS03330. MetaNetX MNXR81688.